A KEGG organism pathway
Organism: Bos indicus (zebu cattle) (Eukaryotes > Animals > Mammals > Artiodactyla)
Genes are placed on KEGG's reference pathway by orthology. The organism may not use every step.

[Interactions and regulation (reference wiring, genes placed by orthology)]
  Key: -> activation, -| inhibition, => induced expression, =| repressed expression, --- binding, -+- dissociation, ..> indirect effect, -/- lost interaction, ... state change.
  VWF group (VWF, THBS1, THBS3, COMP, THBS2, THBS4, LAMC1, LAMB1, LAMA2, LAMA1, COL1A2, COL1A1, COL2A1, COL4A6, COL4A5, COL4A1, COL4A2, COL4A3, COL4A4, COL6A3, COL6A1, COL6A2, COL6A5, COL9A2, COL9A1, COL9A3, LAMA5, LAMA3, LAMA4, LAMB3, LAMC2, LAMC3, CHAD, RELN, SPP1, VTN, TNC, TNR, TNN, TNXB, IBSP, 109563454 [COL6A], 109563465 [COL6A], 109577653 [LAMA3_5], 109575885 [LAMB2], 109575927 [LAMB2], 109557883 [RELN]) -> the complex of ITGB1 group (ITGB1, ITGB3, ITGB4, ITGB5, ITGB6, ITGB7, ITGB8) + ITGA2B group (ITGA2B, ITGA1, ITGA2, ITGA3, ITGA4, ITGA5, ITGA6, ITGAV, ITGA7, ITGA8, ITGA9, ITGA10, ITGA11)
  FLNA/FLNB --- the complex of ITGB1 group + ITGA2B group
  ZYX --- ACTN1/ACTN4; ACTG1/ACTB
  ACTN1/ACTN4 --- the complex of ITGB1 group + ITGA2B group
  VASP --- the complex of ITGB1 group + ITGA2B group; ACTG1/ACTB
  EMP2 --- ITGB1 group
  ITGB1 group --- CAV1/CAV2/CAV3; PRKCA/PRKCB/PRKCG
  ITGB1 group -> SRC; PTK2
  CAV1/CAV2/CAV3 -> FYN
  FYN -> SHC1 group (SHC1, SHC2, SHC3, SHC4) (phosphorylation)
  SHC1 group -> GRB2
  GRB2 -> SOS2/SOS1
  SOS2/SOS1 -> 109560940 [HRAS]
  109560940 [HRAS] -> PIK3CA group (PIK3CA, PIK3CB, PIK3CD, PIK3R3, PIK3R2, PIK3R1); RAF1
  PIK3CA group is linked to ILK, PDPK1, AKT3/AKT2 and VAV3/VAV1/VAV2 via Phosphatidylinositol-3,4,5-trisphosphate
  PDPK1 phosphorylates AKT3/AKT2
  ILK --- PXN
  ILK phosphorylates AKT3/AKT2
  PXN --- the complex of ITGB1 group + ITGA2B group; VCL; PARVG group (PARVG, PARVB, PARVA, 109558642 [PARV], 109569649 [PARV])
  PXN ..> ACTG1/ACTB
  PARVG group --- the complex of ITGB1 group + ITGA2B group; ILK; ACTG1/ACTB
  VCL --- ACTN1/ACTN4; TLN1/TLN2; ACTG1/ACTB
  TLN1/TLN2 --- the complex of ITGB1 group + ITGA2B group
  VAV3/VAV1/VAV2 -> RAC1/RAC2/RAC3
  RAC1/RAC2/RAC3 -> PAK1 group (PAK1, PAK3, PAK5, PAK6)
  RAC1/RAC2/RAC3 ..> MAPK8/MAPK10/MAPK9 (phosphorylation)
  RAC1/RAC2/RAC3 -> ACTG1/ACTB (indirect effect)
  PAK1 group phosphorylates RAF1 and MAP2K1
  PAK1 group -| MYLK2/MYLK3/MYLK4 (phosphorylation)
  MYLK2/MYLK3/MYLK4 -> MYL2 group (MYL2, MYL7, MYL9, MYL10, MYL12A, MYL11, 109577777 [MYL12]) (phosphorylation)
  MYL2 group -> ACTG1/ACTB
  RAF1 phosphorylates MAP2K1
  RAF1 -| BAD (phosphorylation)
  MAP2K1 phosphorylates MAPK1/MAPK3
  MAP2K1 -| BAD (phosphorylation)
  MAPK1/MAPK3 phosphorylates ELK1 and BCL2
  ELK1 => CCND1/CCND2/CCND3; BIRC3/BIRC2/109555878 [BIRC2_3]
  MAPK8/MAPK10/MAPK9 phosphorylates JUN
  JUN => CCND1/CCND2/CCND3
  PRKCA/PRKCB/PRKCG -> PTK2 (phosphorylation)
  PTK2 -> PIK3CA group; GRB2
  PTK2 phosphorylates SRC, RASGRF1 and BCAR1
  PTK2 -> SHC1 group; PXN (phosphorylation)
  PTK2 ..> CAPN2
  RASGRF1 -> RHOA
  RHOA -> DIAPH1; ROCK1/ROCK2; PIP5K1A/PIP5K1C/PIP5K1B
  ROCK1/ROCK2 phosphorylates MYL2 group
  ROCK1/ROCK2 -| PPP1CA group (PPP1CA, PPP1CB, PPP1CC, PPP1R12A, PPP1R12C) (phosphorylation)
  PPP1CA group -| MYL2 group (dephosphorylation)
  DIAPH1 ..> ACTG1/ACTB
  PIP5K1A/PIP5K1C/PIP5K1B is linked to VCL and ACTG1/ACTB via 1-Phosphatidyl-D-myo-inositol 4,5-bisphosphate
  SRC phosphorylates ARHGAP35/ARHGAP5
  ARHGAP35/ARHGAP5 -| RHOA
  CAPN2 -| TLN1/TLN2
  BCAR1 -> CRKL/CRK
  CRKL/CRK -> DOCK1; RAPGEF1; PXN
  RAPGEF1 -> RAP1A/RAP1B
  RAP1A/RAP1B -> MAPK8/MAPK10/MAPK9; BRAF
  BRAF phosphorylates MAP2K1
  DOCK1 -> RAC1/RAC2/RAC3
  PTEN -| PTK2 (dephosphorylation)
  PTEN -| Phosphatidylinositol-3,4,5-trisphosphate (dephosphorylation)
  Phosphatidylinositol-3,4,5-trisphosphate -> ILK; PDPK1; AKT3/AKT2
  CDC42 -> PAK1 group
  CDC42 -> ACTG1/ACTB; RAC1/RAC2/RAC3 (indirect effect)
  CTNNB1 => CCND1/CCND2/CCND3
  EGF group (EGF, PDGFA, PDGFB, VEGFA, VEGFB, PGF, VEGFC, VEGFD, PDGFD, PDGFC, IGF1, HGF, 109558630 [PDGFB]) -> EGFR group (EGFR, PDGFRA, ERBB2, IGF1R, PDGFRB, FLT1, FLT4, KDR, MET)
  EGFR group -> SHC1 group; PTK2; PIK3CA group
  EMP1 --- EGFR group

[Genes]
  PTEN (109552991): phosphatidylinositol 3,4,5-trisphosphate 3-phosphatase and dual-specificity protein phosphatase PTEN [K01110; EC 3.1.3.16, 3.1.3.48, 3.1.3.67]
  DOCK1 (109553009): dedicator of cytokinesis protein 1 [K13708]
  VEGFC (109553526): vascular endothelial growth factor C [K05449]
  VCL (109553704): vinculin isoform X1 [K05700]
  THBS3 (109553708): thrombospondin-3 [K04659]
  MAPK8 (109553773): mitogen-activated protein kinase 8 isoform X1 [K04440; EC 2.7.11.24]
  SHC1 (109553931): SHC-transforming protein 1 isoform X1 [K06279]
  VEGFB (109554117): vascular endothelial growth factor B [K16858]
  BAD (109554386): bcl2-associated agonist of cell death [K02158]
  PPP1CA (109554414): serine/threonine-protein phosphatase PP1-alpha catalytic subunit [K06269; EC 3.1.3.16]
  CCND1 (109554439): G1/S-specific cyclin-D1 [K04503]
  PAK1 (109554525): serine/threonine-protein kinase PAK 1 [K04409; EC 2.7.11.1]
  ELK1 (109555031): ETS domain-containing protein Elk-1 isoform X1 [K04375]
  FLNA (109555118): filamin-A [K04437]
  PIP5K1A (109555129): phosphatidylinositol 4-phosphate 5-kinase type-1 alpha isoform X1 [K00889; EC 2.7.1.68]
  COL4A6 (109555197): collagen alpha-6(IV) chain [K06237]
  COL4A5 (109555345): collagen alpha-5(IV) chain isoform X1 [K06237]
  PAK3 (109555415): serine/threonine-protein kinase PAK 3 [K05733; EC 2.7.11.1]
  VEGFD (109555471): vascular endothelial growth factor D isoform X1 [K05449]
  ITGA10 (109555827): integrin alpha-10 isoform X1 [K06586]
  109555878: baculoviral IAP repeat-containing protein 2 isoform X1 [K16060]
  RAP1A (109555931): ras-related protein Rap-1A [K04353]
  ITGB5 (109555956): integrin beta-5 [K06588]
  JUN (109556235): transcription factor AP-1 [K04448]
  PIK3R3 (109556345): phosphoinositide-3-kinase regulatory subunit alpha/beta/delta [K02649]
  COL9A2 (109556449): collagen alpha-2(IX) chain [K08131]
  COL6A3 (109556565): collagen alpha-3(VI) chain [K06238]
  VAV3 (109556793): guanine nucleotide exchange factor VAV3 [K05730]
  ITGB8 (109557291): integrin beta-8 isoform X1 [K06591]
  LAMB1 (109557393): laminin subunit beta-1 [K05636]
  MET (109557411): LOW QUALITY PROTEIN: hepatocyte growth factor receptor [K05099; EC 2.7.10.1]
  CAV1 (109557414): caveolin-1 isoform X1 [K06278]
  CAV2 (109557415): caveolin-2 [K12958]
  BRAF (109557698): serine/threonine-protein kinase B-raf isoform X1 [K04365; EC 2.7.11.1]
  ZYX (109557750): zyxin [K06273]
  PIK3CA (109557823): LOW QUALITY PROTEIN: phosphatidylinositol 4,5-bisphosphate 3-kinase catalytic subunit alpha isoform [K00922; EC 2.7.1.153]
  HGF (109557878): hepatocyte growth factor [K05460]
  109557883: reelin [K06249; EC 3.4.21.-]
  RELN (109557884): reelin [K06249; EC 3.4.21.-]
  MYL7 (109557919): myosin regulatory light chain 2, atrial isoform [K12754]
  COL1A2 (109558214): collagen alpha-2(I) chain [K06236]
  ITGA5 (109558343): integrin alpha-5 [K06484]
  VWF (109558606): von Willebrand factor [K03900]
  109558630: LOW QUALITY PROTEIN: platelet-derived growth factor subunit B-like [K17386]
  PARVG (109558641): gamma-parvin-like [K06275]
  109558642: gamma-parvin-like [K06275]
  PPP1R12A (109558936): protein phosphatase 1 regulatory subunit 12A isoform X1 [K06270]
  ITGB7 (109559043): integrin beta-7 isoform X1 [K06590]
  COL2A1 (109559169): collagen alpha-1(II) chain [K19719]
  RAP1B (109559248): ras-related protein Rap-1b [K07836]
  ITGA7 (109559400): integrin alpha-7 isoform X1 [K06583]
  IGF1 (109559448): insulin-like growth factor I isoform X1 [K05459]
  RAC2 (109559531): ras-related C3 botulinum toxin substrate 2 [K07860]
  EMP1 (109559636): epithelial membrane protein 1 [K26255]
  CCND2 (109559745): G1/S-specific cyclin-D2 [K10151]
  PIK3CB (109559805): phosphatidylinositol 4,5-bisphosphate 3-kinase catalytic subunit beta isoform [K00922; EC 2.7.1.153]
  PDGFB (109559825): platelet-derived growth factor subunit B isoform X1 [K17386]
  PARVB (109559893): beta-parvin [K06275]
  EGF (109559983): LOW QUALITY PROTEIN: pro-epidermal growth factor [K04357]
  IBSP (109560131): bone sialoprotein 2 [K06253]
  SPP1 (109560352): osteopontin [K06250]
  PDGFRA (109560475): platelet-derived growth factor receptor alpha [K04363; EC 2.7.10.1]
  KDR (109560478): vascular endothelial growth factor receptor 2 [K05098; EC 2.7.10.1]
  MAPK10 (109560650): mitogen-activated protein kinase 10 isoform X1 [K04440; EC 2.7.11.24]
  109560940: GTPase HRas-like [K02833]
  VAV1 (109560955): proto-oncogene vav [K05730]
  SHC2 (109561056): SHC-transforming protein 2 [K17447]
  COL6A1 (109561193): collagen alpha-1(VI) chain [K06238]
  COL6A2 (109561279): LOW QUALITY PROTEIN: collagen alpha-2(VI) chain [K06238]
  FLT4 (109561327): vascular endothelial growth factor receptor 3 isoform X1 [K05097; EC 2.7.10.1]
  MAPK9 (109561331): mitogen-activated protein kinase 9 isoform X1 [K04440; EC 2.7.11.24]
  COMP (109561393): cartilage oligomeric matrix protein [K04659]
  PIK3R2 (109561418): phosphatidylinositol 3-kinase regulatory subunit beta [K02649]
  COL6A5 (109561676): LOW QUALITY PROTEIN: collagen alpha-5(VI) chain [K06238]
  PIP5K1C (109561764): phosphatidylinositol 4-phosphate 5-kinase type-1 gamma isoform X1 [K00889; EC 2.7.1.68]
  DIAPH1 (109562140): LOW QUALITY PROTEIN: protein diaphanous homolog 1 [K05740]
  PDGFRB (109562197): platelet-derived growth factor receptor beta isoform X1 [K05089; EC 2.7.10.1]
  PIP5K1B (109562486): phosphatidylinositol 4-phosphate 5-kinase type-1 beta [K00889; EC 2.7.1.68]
  SHC3 (109562580): SHC-transforming protein 3 [K17448]
  TLN1 (109563014): talin-1 isoform X1 [K06271]
  TNC (109563393): tenascin isoform X1 [K06252]
  COL9A1 (109563451): collagen alpha-1(IX) chain [K08131]
  109563454: collagen alpha-6(VI) chain-like [K06238]
  109563465: collagen alpha-4(VI) chain-like [K06238]
  LAMA2 (109563534): LOW QUALITY PROTEIN: laminin subunit alpha-2 [K05637]
  LAMA4 (109563807): laminin subunit alpha-4 isoform X1 [K06241]
  FYN (109563811): tyrosine-protein kinase Fyn isoform X1 [K05703; EC 2.7.10.2]
  THBS2 (109564125): thrombospondin-2 [K04659]
  SOS2 (109564346): son of sevenless homolog 2 [K03099]
  THBS4 (109564670): thrombospondin-4 [K04659]
  MAP2K1 (109564697): dual specificity mitogen-activated protein kinase kinase 1 isoform X1 [K04368; EC 2.7.12.2]
  ITGA11 (109564717): integrin alpha-11 [K06587]
  THBS1 (109564916): thrombospondin-1 [K16857]
  PAK6 (109564925): serine/threonine-protein kinase PAK 6 [K05735; EC 2.7.11.1]
  TLN2 (109565067): talin-2 isoform X1 [K06271]
  SHC4 (109565147): SHC-transforming protein 4 [K17449]
  ACTN1 (109565282): alpha-actinin-1 isoform X1 [K05699]
  PGF (109565356): placenta growth factor isoform X1 [K16859]
  VAV2 (109565687): LOW QUALITY PROTEIN: guanine nucleotide exchange factor VAV2 [K05730]
  ITGAV (109565743): integrin alpha-V [K06487]
  ITGA4 (109565881): integrin alpha-4 isoform X1 [K06483]
  SOS1 (109566002): son of sevenless homolog 1 isoform X1 [K03099]
  PPP1CB (109566263): serine/threonine-protein phosphatase PP1-beta catalytic subunit [K06269; EC 3.1.3.16]
  ROCK2 (109566382): rho-associated protein kinase 2 isoform X1 [K17388; EC 2.7.11.39]
  ITGA6 (109566462): integrin alpha-6 isoform X1 [K06485]
  LAMC3 (109566555): laminin subunit gamma-3 [K06247]
  RAPGEF1 (109566561): rap guanine nucleotide exchange factor 1 isoform X1 [K06277]
  FLT1 (109566823): vascular endothelial growth factor receptor 1 [K05096; EC 2.7.10.1]
  COL4A1 (109566959): collagen alpha-1(IV) chain [K06237]
  COL4A2 (109567101): collagen alpha-2(IV) chain [K06237]
  ITGB6 (109567207): integrin beta-6 isoform X1 [K06589]
  COL9A3 (109567262): collagen alpha-3(IX) chain [K08131]
  MYLK2 (109567347): myosin light chain kinase 2, skeletal/cardiac muscle [K00907; EC 2.7.11.18]
  MYL9 (109567416): myosin regulatory light polypeptide 9 [K12755]
  SRC (109567428): proto-oncogene tyrosine-protein kinase Src [K05704; EC 2.7.10.2]
  LAMA5 (109567659): laminin subunit alpha-5 [K06240]
  ITGB1 (109567924): integrin beta-1 isoform X1 [K05719]
  PAK5 (109567943): serine/threonine-protein kinase PAK 5 [K05736; EC 2.7.11.1]
  ITGA8 (109567974): integrin alpha-8 isoform X1 [K06584]
  PTK2 (109568429): LOW QUALITY PROTEIN: focal adhesion kinase 1 [K05725; EC 2.7.10.2]
  BIRC3 (109568764): baculoviral IAP repeat-containing protein 3 [K16060]
  PARVA (109569648): alpha-parvin [K06275]
  109569649: alpha-parvin-like [K06275]
  ILK (109569757): integrin-linked protein kinase [K06272; EC 2.7.11.1]
  PDGFD (109569805): platelet-derived growth factor D isoform X1 [K05450]
  BIRC2 (109569840): baculoviral IAP repeat-containing protein 2 [K16060]
  AKT3 (109570286): RAC-gamma serine/threonine-protein kinase isoform X1 [K04456; EC 2.7.11.1]
  LAMC1 (109570361): laminin subunit gamma-1 [K05635]
  CAPN2 (109570370): calpain-2 catalytic subunit [K03853; EC 3.4.22.53]
  PIK3CD (109570415): phosphatidylinositol 4,5-bisphosphate 3-kinase catalytic subunit delta isoform [K00922; EC 2.7.1.153]
  LAMC2 (109570495): laminin subunit gamma-2 [K06246]
  LAMB3 (109570638): laminin subunit beta-3 [K06244]
  TNR (109570783): tenascin-R isoform X1 [K06252]
  TNN (109570804): tenascin-N [K06252]
  MAPK1 (109570973): mitogen-activated protein kinase 1 [K04371; EC 2.7.11.24]
  CRKL (109570977): crk-like protein [K04438]
  PXN (109571069): paxillin isoform X1 [K05760]
  PPP1CC (109571193): serine/threonine-protein phosphatase PP1-gamma catalytic subunit [K06269; EC 3.1.3.16]
  COL4A3 (109571374): collagen alpha-3(IV) chain [K06237]
  PDGFC (109571395): platelet-derived growth factor C isoform X1 [K05450]
  MYL2 (109571417): myosin regulatory light chain 2, ventricular/cardiac muscle isoform [K10351]
  VASP (109571760): vasodilator-stimulated phosphoprotein [K06274]
  PPP1R12C (109571856): protein phosphatase 1 regulatory subunit 12C [K17457]
  ARHGAP35 (109572253): rho GTPase-activating protein 35 [K05732]
  AKT2 (109572496): RAC-beta serine/threonine-protein kinase [K04456; EC 2.7.11.1]
  ACTN4 (109572506): alpha-actinin-4 isoform X1 [K05699]
  BCAR1 (109572528): breast cancer anti-estrogen resistance protein 1 [K05726]
  MYLK3 (109572727): myosin light chain kinase 3 isoform X1 [K00907; EC 2.7.11.18]
  PRKCG (109572998): protein kinase C gamma type [K19663; EC 2.7.11.13]
  PRKCA (109573366): protein kinase C alpha type [K02677; EC 2.7.11.13]
  ITGA2B (109573568): integrin alpha-IIb [K06476]
  COL1A1 (109573749): collagen alpha-1(I) chain [K06236]
  CRK (109573847): adapter molecule crk isoform X1 [K04438]
  ACTG1 (109573916): actin, cytoplasmic 2 [K05692]
  ERBB2 (109573971): LOW QUALITY PROTEIN: receptor tyrosine-protein kinase erbB-2 [K05083; EC 2.7.10.1]
  GRB2 (109574040): growth factor receptor-bound protein 2 [K04364]
  ITGB4 (109574049): integrin beta-4 isoform X1 [K06525]
  CDC42 (109574100): cell division control protein 42 homolog [K04393]
  ITGB3 (109574140): integrin beta-3 isoform X1 [K06493]
  CHAD (109574171): chondroadherin [K06248]
  ITGA3 (109574210): integrin alpha-3 [K06482]
  RAC3 (109574290): ras-related C3 botulinum toxin substrate 3 [K07861]
  VTN (109574379): vitronectin [K06251]
  ITGA1 (109574799): integrin alpha-1 [K06480]
  PIK3R1 (109574805): LOW QUALITY PROTEIN: phosphatidylinositol 3-kinase regulatory subunit alpha [K02649]
  ITGA2 (109574862): integrin alpha-2 [K06481]
  IGF1R (109575129): insulin-like growth factor 1 receptor [K05087; EC 2.7.10.1]
  ARHGAP5 (109575210): rho GTPase-activating protein 5 [K13709]
  RASGRF1 (109575777): ras-specific guanine nucleotide-releasing factor 1 [K04349]
  109575885: laminin, beta 2 [K06243]
  COL4A4 (109575895): collagen alpha-4(IV) chain [K06237]
  109575927: laminin, beta 2 [K06243]
  FLNB (109576011): filamin-B isoform X1 [K27392]
  EGFR (109576048): epidermal growth factor receptor [K04361; EC 2.7.10.1]
  RAF1 (109576053): LOW QUALITY PROTEIN: RAF proto-oncogene serine/threonine-protein kinase [K04366; EC 2.7.11.1]
  CTNNB1 (109576112): catenin beta-1 [K02105]
  RHOA (109576171): transforming protein RhoA [K04513]
  ITGA9 (109576217): integrin alpha-9 [K06585]
  CAV3 (109576337): caveolin-3 [K12959]
  VEGFA (109576576): LOW QUALITY PROTEIN: vascular endothelial growth factor A [K05448]
  TNXB (109576847): tenascin-X [K06252]
  CCND3 (109577151): G1/S-specific cyclin-D3 isoform X1 [K10152]
  MYLK4 (109577322): myosin light chain kinase family member 4 isoform X1 [K00907; EC 2.7.11.18]
  109577653: laminin, alpha 3/5 [K06240]
  LAMA3 (109577655): laminin, alpha 3/5 [K06240]
  LAMA1 (109577666): laminin subunit alpha-1 [K05637]
  109577777: myosin regulatory light polypeptide 9 isoform X1 [K12757]
  MYL12A (109577779): myosin regulatory light chain 12B [K12757]
  BCL2 (109577782): apoptosis regulator Bcl-2 isoform X1 [K02161]
  ROCK1 (109577829): rho-associated protein kinase 1 isoform X1 [K04514; EC 2.7.11.39]
  PDPK1 (109578066): 3-phosphoinositide-dependent protein kinase 1 [K06276; EC 2.7.11.1]
  MYL10 (109578171): myosin regulatory light chain 10 [K12756]
  RAC1 (109578192): ras-related C3 botulinum toxin substrate 1 [K04392]
  MYL11 (109578361): myosin regulatory light chain 2, skeletal muscle isoform [K12758]
  EMP2 (109578517): epithelial membrane protein 2 [K26256]
  ACTB (109578544): actin, cytoplasmic 1 [K05692]
  PRKCB (109578560): protein kinase C beta type isoform X1 [K19662; EC 2.7.11.13]
  PDGFA (109578611): platelet-derived growth factor subunit A isoform X1 [K04359]
  MAPK3 (109578667): mitogen-activated protein kinase 3 [K04371; EC 2.7.11.24]

[Compounds on the reference map, across all species]
1-Phosphatidyl-D-myo-inositol 4,5-bisphosphate; Phosphatidylinositol-3,4,5-trisphosphate

The pathway described above: Focal adhesion - Bos indicus (zebu cattle)
KEGG pathway biu04510
Class: Cellular Processes > Cellular community - eukaryotes

Cell-matrix adhesions play essential roles in important biological processes including cell motility, cell proliferation, cell differentiation, regulation of gene expression and cell survival. At the cell-extracellular matrix contact points, specialized structures are formed and termed focal adhesions, where bundles of actin filaments are anchored to transmembrane receptors of the integrin family through a multi-molecular complex of junctional plaque proteins. Some of the constituents of focal adhesions participate in the structural link between membrane receptors and the actin cytoskeleton, while others are signalling molecules, including different protein kinases and phosphatases, their substrates, and various adapter proteins. Integrin signaling is dependent upon the non-receptor tyrosine kinase activities of the FAK and src proteins as well as the adaptor protein functions of FAK, src and Shc to initiate downstream signaling events. These signalling events culminate in reorganization of the actin cytoskeleton; a prerequisite for changes in cell shape and motility, and gene expression. Similar morphological alterations and modulation of gene expression are initiated by the binding of growth factors to their respective receptors, emphasizing the considerable crosstalk between adhesion- and growth factor-mediated signalling.

[Related pathways]
  MAPK signaling pathway; Cytokine-cytokine receptor interaction; Phosphatidylinositol signaling system; Cell cycle; PI3K-Akt signaling pathway; Wnt signaling pathway; ECM-receptor interaction; Regulation of actin cytoskeleton
